9838 (GEMsforTrophicLevels): Omega-6 fatty acid metabolism
Organism: Camelus dromedarius
59 reactions and 37 genes.

reaction | equation | compartment | EC | gene rule | PMID
Linoleoyl Coenzyme A, Ferrocytochrome B5:Oxygen Oxidoreductase (6, 7 Cis-Dehydrogenating) | H+ + linoleoyl-CoA + NADPH + O2 → gamma-linolenoyl-CoA + 2 H2O + NADP+ | cytosol | 1.14.19.3 | FADS2 or FADS1 or ENSCDRG00005019464 | -
HMR_2371 | gamma-linolenoyl-CoA + H+ + malonyl-CoA → 3-oxo-dihomo-gamma-linolenoyl-CoA + CO2 + CoA | cytosol | 2.3.1.199 | ELOVL7 or ELOVL4 or ELOVL1 or ELOVL6 or ELOVL5 or ELOVL2 or ELOVL3 | 10970790
HMR 2374 | 3-oxo-dihomo-gamma-linolenoyl-CoA + H+ + NADPH → 3(S)-hydroxy-dihomo-gamma-linolenoyl-CoA + NADP+ | cytosol | - | - | -
HMR 2376 | 3(S)-hydroxy-dihomo-gamma-linolenoyl-CoA → H2O + trans-2-cis,cis,cis-8,11,14-eicosatetraenoyl-CoA | cytosol | - | - | -
HMR_2378 | H+ + NADPH + trans-2-cis,cis,cis-8,11,14-eicosatetraenoyl-CoA → dihomo-gamma-linolenoyl-CoA + NADP+ | cytosol | 1.3.1.93 | TECR or TECRL | 10970790
HMR 2380 | dihomo-gamma-linolenoyl-CoA + H+ + NADPH + O2 → arachidonyl-CoA + 2 H2O + NADP+ | cytosol | 1.14.19.- | FADS2 or FADS1 or ENSCDRG00005019464 | -
HMR_2383 | arachidonyl-CoA + H+ + malonyl-CoA → 3-oxo-docosa-7,10,13,16-all-cis-tetraenoyl-CoA + CO2 + CoA | cytosol | 2.3.1.199 | ELOVL7 or ELOVL4 or ELOVL1 or ELOVL6 or ELOVL5 or ELOVL2 or ELOVL3 | 10970790
HMR_2387 | 3-oxo-docosa-7,10,13,16-all-cis-tetraenoyl-CoA + H+ + NADPH → 3(S)-hydroxy-docosa-7,10,13,16-all-cis-tetraenoyl-CoA + NADP+ | cytosol | 1.1.1.330 | HSD17B12 | 10970790
HMR_2389 | 3(S)-hydroxy-docosa-7,10,13,16-all-cis-tetraenoyl-CoA → (2E,7Z,10Z,13Z,16Z)-docosapentaenoyl-CoA + H2O | cytosol | 4.2.1.134 | HACD4 or HACD3 or ENSCDRG00005003641 or HACD2 or HACD1 | 10970790
HMR 2391 | (2E,7Z,10Z,13Z,16Z)-docosapentaenoyl-CoA + H+ + NADPH → (7Z,10Z,13Z,16Z)-docosatetraenoyl-CoA + NADP+ | cytosol | - | - | -
HMR 2393 | (7Z,10Z,13Z,16Z)-docosatetraenoyl-CoA + H+ + NADPH + O2 → (4Z,7Z,10Z,13Z,16Z)-docosapentaenoyl-CoA + 2 H2O + NADP+ | cytosol | - | - | -
Very-Long-Chain 3-Oxoacyl Coenzyme A Synthase | (7Z,10Z,13Z,16Z)-docosatetraenoyl-CoA + H+ + malonyl-CoA → 3-oxo-tetracosa-9,12,15,18-all-cis-tetraenoyl-CoA + CO2 + CoA | cytosol | 2.3.1.199 | ELOVL7 or ELOVL4 or ELOVL1 or ELOVL6 or ELOVL5 or ELOVL2 or ELOVL3 | -
HMR_2397 | 3-oxo-tetracosa-9,12,15,18-all-cis-tetraenoyl-CoA + H+ + NADPH → 3(S)-hydroxy-tetracosa-12,15,18,21-all-cis-tetraenoyl-CoA + NADP+ | cytosol | 1.1.1.330 | HSD17B12 | 10970790
HMR_2399 | 3(S)-hydroxy-tetracosa-12,15,18,21-all-cis-tetraenoyl-CoA → 2-trans-9,12,15,18-all-cis-tetracosapentaenoyl-CoA + H2O | cytosol | 4.2.1.134 | HACD4 or HACD3 or ENSCDRG00005003641 or HACD2 or HACD1 | 10970790
HMR_2401 | 2-trans-9,12,15,18-all-cis-tetracosapentaenoyl-CoA + H+ + NADPH → (9Z,12Z,15Z,18Z)-tetracosatetraenoyl-CoA + NADP+ | cytosol | 1.3.1.93 | TECR or TECRL | 10970790
HMR 2403 | (9Z,12Z,15Z,18Z)-tetracosatetraenoyl-CoA + H+ + NADPH + O2 → (6Z,9Z,12Z,15Z,18Z)-tetracosapentaenoyl-CoA + 2 H2O + NADP+ | cytosol | - | - | -
HMR_2415 | dihomo-gamma-linolenoyl-CoA + H+ + malonyl-CoA → 3-oxo-docosa-cis,cis,cis-10,13,16-trienoyl-CoA + CO2 + CoA | cytosol | 2.3.1.199 | ELOVL7 or ELOVL4 or ELOVL1 or ELOVL6 or ELOVL5 or ELOVL2 or ELOVL3 | 10970790
HMR_2417 | 3-oxo-docosa-cis,cis,cis-10,13,16-trienoyl-CoA + H+ + NADPH → 3(S)-hydroxy-10,13,16-all-cis-docosatrienoyl-CoA + NADP+ | cytosol | 1.1.1.330 | HSD17B12 | 10970790
HMR_2419 | 3(S)-hydroxy-10,13,16-all-cis-docosatrienoyl-CoA → H2O + trans,cis,cis,cis-2,10,13,16-docosatetraenoyl-CoA | cytosol | 4.2.1.134 | HACD4 or HACD3 or ENSCDRG00005003641 or HACD2 or HACD1 | 10970790
HMR_2421 | H+ + NADPH + trans,cis,cis,cis-2,10,13,16-docosatetraenoyl-CoA → 10,13,16-docosatrienoyl-CoA + NADP+ | cytosol | 1.3.1.93 | TECR or TECRL | 10970790
HMR_2408 | (6Z,9Z,12Z,15Z,18Z)-tetracosapentaenoyl-CoA + O2 → H2O2 + trans-2-all-cis-6,9,12,15,18-tetracosahexaenoyl-CoA | peroxisome | 1.3.3.6 | ACOX3 or ACOX1 | 11734209
HMR_2409 | H2O + trans-2-all-cis-6,9,12,15,18-tetracosahexaenoyl-CoA → 3(S)-hydroxy-tetracosa-6,9,12,15,18-all-cis-pentaenoyl-CoA | peroxisome | 4.2.1.17 | EHHADH and HADHA and ECI2 | 11734209
HMR_2410 | 3(S)-hydroxy-tetracosa-6,9,12,15,18-all-cis-pentaenoyl-CoA + NAD+ → 3-oxo-all-cis-6,9,12,15,18-tetracosapentaenoyl-CoA + H+ + NADH | peroxisome | 1.1.1.35, 1.1.1.211 | EHHADH and HSD17B4 and ACAA1 | 11734209
HMR_2411 | 3-oxo-all-cis-6,9,12,15,18-tetracosapentaenoyl-CoA + CoA → (4Z,7Z,10Z,13Z,16Z)-docosapentaenoyl-CoA + acetyl-CoA | peroxisome | 2.3.1.16 | MYO5B and ACAA1 | 11734209
HMR_3469 | (4Z,7Z,10Z)-hexadecatrienoyl-CoA + acetyl-CoA ⇌ 3-oxo-(6Z,9Z,12Z)-octadecatrienoyl-CoA + CoA | peroxisome | 2.3.1.16 | MYO5B and ACAA1 | 10407780, 7775433
HMR_3468 | 3(S)-hydroxy-(6Z,9Z,12Z)-octadecatrienoyl-CoA + NAD+ ⇌ 3-oxo-(6Z,9Z,12Z)-octadecatrienoyl-CoA + H+ + NADH | peroxisome | 1.1.1.35, 1.1.1.211 | EHHADH and HSD17B4 and ACAA1 | 10407780, 7775433
HMR_2423 | H+ + linoleoyl-CoA + malonyl-CoA → 3-oxoeicosa-cis,cis-11,14-dienoyl-CoA + CO2 + CoA | cytosol | 2.3.1.199 | ELOVL7 or ELOVL4 or ELOVL1 or ELOVL6 or ELOVL5 or ELOVL2 or ELOVL3 | 10970790
HMR_2426 | 3-oxoeicosa-cis,cis-11,14-dienoyl-CoA + H+ + NADPH → (3S)-hydroxy-eicosa-cis,cis-11,14-dienoyl-CoA + NADP+ | cytosol | 1.1.1.330 | HSD17B12 | 10970790
HMR_2428 | (3S)-hydroxy-eicosa-cis,cis-11,14-dienoyl-CoA → H2O + trans,cis,cis-2,11,14-eicosatrienoyl-CoA | cytosol | 4.2.1.134 | HACD4 or HACD3 or ENSCDRG00005003641 or HACD2 or HACD1 | 10970790
HMR_2430 | H+ + NADPH + trans,cis,cis-2,11,14-eicosatrienoyl-CoA → (11Z,14Z)-eicosadienoyl-CoA + NADP+ | cytosol | 1.3.1.93 | TECR or TECRL | 10970790
Very-Long-Chain 3-Oxoacyl Coenzyme A Synthase | (11Z,14Z)-eicosadienoyl-CoA + H+ + malonyl-CoA → 3-oxodocasa-cis,cis-13,16-dienoyl-CoA + CO2 + CoA | cytosol | 2.3.1.199 | ELOVL7 or ELOVL4 or ELOVL1 or ELOVL6 or ELOVL5 or ELOVL2 or ELOVL3 | 10970790
Very-Long-Chain 3-Oxoacyl Coenzyme A Reductase | 3-oxodocasa-cis,cis-13,16-dienoyl-CoA + H+ + NADPH → (3S)-hydroxy-docasa-cis,cis-13,16-dienoyl-CoA + NADP+ | cytosol | 1.1.1.330 | HSD17B12 | 10970790
Very-Long-Chain (3R)-3-Hydroxyacyl Coenzyme A Dehydratase | (3S)-hydroxy-docasa-cis,cis-13,16-dienoyl-CoA → H2O + trans,cis,cis-2,13,16-docasatrienoyl-CoA | cytosol | 4.2.1.134 | HACD4 or HACD3 or ENSCDRG00005003641 or HACD2 or HACD1 | 10970790
Very-Long-Chain Enoyl Coenzyme A Reductase | H+ + NADPH + trans,cis,cis-2,13,16-docasatrienoyl-CoA → (13Z,16Z)-docosadienoyl-CoA + NADP+ | cytosol | 1.3.1.93 | TECR or TECRL | 10970790
HMR_3444 | arachidonyl-CoA + FAD → 2-trans-cis,cis,cis,cis-4,8,11,14-eicosapentaenoyl-CoA + FADH2 | mitochondria | 1.3.8.7, 1.3.8.8, 1.3.8.9, 1.3.99.- | ACAD9 or ACADM or ACADL or ACADVL | 10407780, 7775433
HMR_3445 | 2-trans-cis,cis,cis,cis-4,8,11,14-eicosapentaenoyl-CoA → trans-3-cis-5,8,11,14-eicosapentaenoyl-CoA | mitochondria | 5.3.3.8 | ECI2 | 7775433, 10407780
2, 4-Dienoyl Coenzyme A Reductase (NADPH) | 2-trans-cis,cis,cis,cis-4,8,11,14-eicosapentaenoyl-CoA + H+ + NADPH → NADP+ + trans-3-cis-8,11,14-eicosatetraenoyl-CoA | mitochondria | 1.3.1.34 | DECR2 or DECR1 | 10407780, 7775433
Dodecenoyl Coenzyme A Isomerase | trans-3-cis-8,11,14-eicosatetraenoyl-CoA → trans-2-cis,cis,cis-8,11,14-eicosatetraenoyl-CoA | mitochondria | 5.3.3.8, 5.3.3.- | ECH1 or ECI2 | 10407780, 7775433
Enoyl Coenzyme A Hydratase | H2O + trans-2-cis,cis,cis-8,11,14-eicosatetraenoyl-CoA → 3(S)-hydroxy-dihomo-gamma-linolenoyl-CoA | mitochondria | 4.2.1.17 | ECHS1 and EHHADH and HADHA | 7775433, 10407780, 10970790
3-Hydroxyacyl Coenzyme A Dehydrogenase | 3(S)-hydroxy-dihomo-gamma-linolenoyl-CoA + NAD+ → 3-oxo-dihomo-gamma-linolenoyl-CoA + H+ + NADH | mitochondria | 1.1.1.35, 1.1.1.211 | HADHA and HADH and HSD17B10 | 7775433, 10407780, 10970790
Medium-Chain Acyl Coenzyme A Dehydrogenase | dihomo-gamma-linolenoyl-CoA + FAD → FADH2 + trans-2-cis,cis,cis-8,11,14-eicosatetraenoyl-CoA | mitochondria | 1.3.8.7, 1.3.8.8, 1.3.8.9, 1.3.99.- | ACAD9 or ACADM or ACADL or ACADVL | -
Medium-Chain Acyl Coenzyme A Dehydrogenase | FAD + gamma-linolenoyl-CoA → (2E,6Z,9Z,12Z)-octadecatetraenoyl-CoA + FADH2 | mitochondria | 1.3.8.7, 1.3.8.8, 1.3.8.9, 1.3.99.- | ACAD9 or ACADM or ACADL or ACADVL | 10407780, 7775433
Enoyl Coenzyme A Hydratase | (2E,6Z,9Z,12Z)-octadecatetraenoyl-CoA + H2O → 3(S)-hydroxy-(6Z,9Z,12Z)-octadecatrienoyl-CoA | mitochondria | 4.2.1.17 | ECHS1 and EHHADH and HADHA | 10407780, 7775433
3-Hydroxyacyl Coenzyme A Dehydrogenase | 3(S)-hydroxy-(6Z,9Z,12Z)-octadecatrienoyl-CoA + NAD+ ⇌ 3-oxo-(6Z,9Z,12Z)-octadecatrienoyl-CoA + H+ + NADH | mitochondria | 1.1.1.35, 1.1.1.211 | HADHA and HADH and HSD17B10 | 10407780, 7775433
Acetyl Coenzyme A C-Acyltransferase | (4Z,7Z,10Z)-hexadecatrienoyl-CoA + acetyl-CoA ⇌ 3-oxo-(6Z,9Z,12Z)-octadecatrienoyl-CoA + CoA | mitochondria | 2.3.1.16, 1.1.1.211 | ACAA2 and HADHA | 10407780, 7775433
Medium-Chain Acyl Coenzyme A Dehydrogenase | (4Z,7Z,10Z)-hexadecatrienoyl-CoA + O2 → (2E,4Z,7Z,10Z)-hexadecatetraenoyl-CoA + H2O2 | mitochondria | 1.3.8.7, 1.3.8.8, 1.3.8.9, 1.3.99.- | ACAD9 or ACADM or ACADL or ACADVL | 10407780, 7775433
2, 4-Dienoyl Coenzyme A Reductase (NADPH) | (2E,4Z,7Z,10Z)-hexadecatetraenoyl-CoA + H+ + NADPH ⇌ (3Z,7Z,10Z)-hexadecatrienoyl-CoA + NADP+ | mitochondria | 1.3.1.34 | DECR2 or DECR1 | 10407780, 7775433
HMR_3458 | (3Z,7Z,10Z)-hexadecatrienoyl-CoA → trans,cis,cis-2,7,10-hexadecatrienoyl-CoA | mitochondria | 5.3.3.8 | ECI2 | 10407780, 7775433
HMR_3459 | arachidonyl-CoA + O2 → 2-trans-cis,cis,cis,cis-4,8,11,14-eicosapentaenoyl-CoA + H2O2 | peroxisome | 1.3.3.6 | ACOX3 or ACOX1 | 10407780, 7775433
HMR_3460 | 2-trans-cis,cis,cis,cis-4,8,11,14-eicosapentaenoyl-CoA → trans-3-cis-5,8,11,14-eicosapentaenoyl-CoA | peroxisome | 5.3.3.8 | EHHADH and HADHA and ECI2 | 7775433, 10407780
HMR_3461 | 2-trans-cis,cis,cis,cis-4,8,11,14-eicosapentaenoyl-CoA + H+ + NADPH → NADP+ + trans-3-cis-8,11,14-eicosatetraenoyl-CoA | peroxisome | 1.3.1.34 | DECR2 or DECR1 | 10407780, 7775433
HMR_3462 | trans-3-cis-8,11,14-eicosatetraenoyl-CoA → trans-2-cis,cis,cis-8,11,14-eicosatetraenoyl-CoA | peroxisome | 5.3.3.8 | EHHADH and HADHA and ECI2 | 10407780, 7775433
HMR_3463 | H2O + trans-2-cis,cis,cis-8,11,14-eicosatetraenoyl-CoA → 3(S)-hydroxy-dihomo-gamma-linolenoyl-CoA | peroxisome | 4.2.1.17 | EHHADH and HADHA and ECI2 | 7775433, 10407780, 10970790
HMR_3464 | 3(S)-hydroxy-dihomo-gamma-linolenoyl-CoA + NAD+ → 3-oxo-dihomo-gamma-linolenoyl-CoA + H+ + NADH | peroxisome | 1.1.1.35, 1.1.1.211 | EHHADH and HSD17B4 and ACAA1 | 7775433, 10407780, 10970790
HMR_3466 | gamma-linolenoyl-CoA + O2 → (2E,6Z,9Z,12Z)-octadecatetraenoyl-CoA + H2O2 | peroxisome | 1.3.3.6 | ACOX3 or ACOX1 | 10407780, 7775433
HMR_3467 | (2E,6Z,9Z,12Z)-octadecatetraenoyl-CoA + H2O → 3(S)-hydroxy-(6Z,9Z,12Z)-octadecatrienoyl-CoA | peroxisome | 4.2.1.17 | EHHADH and HADHA and ECI2 | 10407780, 7775433
HMR_3470 | (4Z,7Z,10Z)-hexadecatrienoyl-CoA + O2 → (2E,4Z,7Z,10Z)-hexadecatetraenoyl-CoA + H2O2 | peroxisome | 1.3.3.6 | ACOX3 or ACOX1 | 10407780, 7775433
HMR_3471 | (2E,4Z,7Z,10Z)-hexadecatetraenoyl-CoA + H+ + NADPH ⇌ (3Z,7Z,10Z)-hexadecatrienoyl-CoA + NADP+ | peroxisome | 1.3.1.34 | DECR2 or DECR1 | 10407780, 7775433
HMR_3472 | (3Z,7Z,10Z)-hexadecatrienoyl-CoA → trans,cis,cis-2,7,10-hexadecatrienoyl-CoA | peroxisome | 5.3.3.8 | EHHADH and HADHA and ECI2 | 10407780, 7775433